Pathway: Peroxisome - Yersinia alsatica
KEGG pathway yas04146
Organism: Yersinia alsatica (Prokaryotes > Bacteria > Enterobacteria > Yersinia)
Derived from the reference map by orthology, which does not show that the pathway is active here.
Class: Cellular Processes > Transport and catabolism

[Genes]
* N0H69_15985: acyl-CoA dehydrogenase family protein [K00232; EC 1.3.3.6]
* N0H69_03550: long-chain fatty acid--CoA ligase [K01897; EC 6.2.1.3]
* fadD (N0H69_15085): long-chain-fatty-acid--CoA ligase FadD [K01897; EC 6.2.1.3]
* nudC (N0H69_20405): NAD(+) diphosphatase [K03426; EC 3.6.1.22]
* icd (N0H69_12065): NADP-dependent isocitrate dehydrogenase [K00031; EC 1.1.1.42]
* N0H69_10400: catalase [K03781; EC 1.11.1.6]
* sodC (N0H69_03995): superoxide dismutase [Cu-Zn] SodC [K04565; EC 1.15.1.1]
* sodA (N0H69_00240): superoxide dismutase [Mn] [K04564; EC 1.15.1.1]
* sodB (N0H69_13520): superoxide dismutase [Fe] [K04564; EC 1.15.1.1]
